# Bacterial secretion system - Gordonia insulae
KEGG pathway gom03070
Organism: Gordonia insulae (Prokaryotes > Bacteria > Actinomycetota > Gordonia)
Genes are placed on KEGG's reference pathway by orthology. The organism may not use every step.
Class: Environmental Information Processing > Membrane transport

Gram-negative bacteria secrete a wide range of proteins whose functions include biogenesis of organelles, such as pilli and flagella, nutrient acquisition, virulence, and efflux of drugs and other toxins. Six distinct secretion systems have been shown to mediate protein export through the inner and outer membranes of Gram-negative bacteria. These pathways are highly conserved throughout the Gram-negative bacterial species. In Gram-positive bacteria, secreted proteins are commonly translocated across the single membrane by the Sec pathway or the two-arginine (Tat) pathway.

Genes:
* D7316_00829: hypothetical protein [K03072]
* D7316_00830: hypothetical protein [K03074]
* secE (D7316_04779): Protein translocase subunit SecE [K03073]
* secG (D7316_00889): putative protein-export membrane protein SecG [K03075]
* secY (D7316_05016): Protein translocase subunit SecY [K03076]
* D7316_00828: hypothetical protein [K03210]
* yidC (D7316_03631): Membrane protein insertase YidC [K03217]
* secA_1 (D7316_01258): Protein translocase subunit SecA [K03070; EC 7.4.2.8]
* secA_2 (D7316_05069): Protein translocase subunit SecA [K03070; EC 7.4.2.8]
* ftsY (D7316_00590): Signal recognition particle receptor FtsY [K03110]
* ffh (D7316_00596): Signal recognition particle protein [K03106; EC 3.6.5.4]
* tatA (D7316_01008): Sec-independent protein translocase protein TatA [K03116]
* tatB (D7316_01391): Sec-independent protein translocase protein TatB [K03117]
* tatC (D7316_01009): Sec-independent protein translocase protein TatC [K03118]
